Organism: Oropetium thomaeum
Source: PlantRegMap
Method: promoter scan with the factor's binding motif, no further support

Genes with the motif in their promoter (1040):
Oropetium_20150105_09319, Oropetium_20150105_17698, Oropetium_20150105_16861, Oropetium_20150105_09759, Oropetium_20150105_28233, Oropetium_20150105_18594, Oropetium_20150105_10233, Oropetium_20150105_22613, Oropetium_20150105_25697, Oropetium_20150105_24626, Oropetium_20150105_12971, Oropetium_20150105_02171, Oropetium_20150105_26443, Oropetium_20150105_23781, Oropetium_20150105_10669, Oropetium_20150105_11028, Oropetium_20150105_18434, Oropetium_20150105_16896, Oropetium_20150105_24845, Oropetium_20150105_00408, Oropetium_20150105_05904, Oropetium_20150105_06524, Oropetium_20150105_18125, Oropetium_20150105_27975, Oropetium_20150105_19144,
Oropetium_20150105_15571, Oropetium_20150105_02059, Oropetium_20150105_19462, Oropetium_20150105_02557, Oropetium_20150105_27322, Oropetium_20150105_15575, Oropetium_20150105_23637, Oropetium_20150105_19563, Oropetium_20150105_26044, Oropetium_20150105_25843, Oropetium_20150105_02138, Oropetium_20150105_15248, Oropetium_20150105_07017, Oropetium_20150105_20432, Oropetium_20150105_25593, Oropetium_20150105_00861, Oropetium_20150105_24430, Oropetium_20150105_20680, Oropetium_20150105_27649, Oropetium_20150105_09169, Oropetium_20150105_14226, Oropetium_20150105_02035, Oropetium_20150105_12424, Oropetium_20150105_12209, Oropetium_20150105_10543,
Oropetium_20150105_16026, Oropetium_20150105_18835, Oropetium_20150105_20270, Oropetium_20150105_08016, Oropetium_20150105_09068, Oropetium_20150105_02525, Oropetium_20150105_17141, Oropetium_20150105_00659, Oropetium_20150105_01285, Oropetium_20150105_14609, Oropetium_20150105_24313, Oropetium_20150105_26432, Oropetium_20150105_22750, Oropetium_20150105_05296, Oropetium_20150105_10245, Oropetium_20150105_19573, Oropetium_20150105_13692, Oropetium_20150105_27565, Oropetium_20150105_14167, Oropetium_20150105_03925, Oropetium_20150105_03323, Oropetium_20150105_11312, Oropetium_20150105_08953, Oropetium_20150105_03998, Oropetium_20150105_18934,
Oropetium_20150105_24928, Oropetium_20150105_08134, Oropetium_20150105_05653, Oropetium_20150105_02890, Oropetium_20150105_02657, Oropetium_20150105_11208, Oropetium_20150105_21626, Oropetium_20150105_22021, Oropetium_20150105_12699, Oropetium_20150105_18938, Oropetium_20150105_26303, Oropetium_20150105_01307, Oropetium_20150105_02776, Oropetium_20150105_13900, Oropetium_20150105_13063, Oropetium_20150105_14505, Oropetium_20150105_26159, Oropetium_20150105_13172, Oropetium_20150105_17263, Oropetium_20150105_14245, Oropetium_20150105_05016, Oropetium_20150105_14701, Oropetium_20150105_26938, Oropetium_20150105_18025, Oropetium_20150105_10165,
Oropetium_20150105_08533, Oropetium_20150105_05013, Oropetium_20150105_22164, Oropetium_20150105_06195, Oropetium_20150105_01722, Oropetium_20150105_22729, Oropetium_20150105_04061, Oropetium_20150105_05867, Oropetium_20150105_04270, Oropetium_20150105_10999, Oropetium_20150105_09274, Oropetium_20150105_21184, Oropetium_20150105_11134, Oropetium_20150105_08204, Oropetium_20150105_28406, Oropetium_20150105_03748, Oropetium_20150105_26017, Oropetium_20150105_07667, Oropetium_20150105_21609, Oropetium_20150105_16424, Oropetium_20150105_26792, Oropetium_20150105_05312, Oropetium_20150105_01231, Oropetium_20150105_19666, Oropetium_20150105_25275,
Oropetium_20150105_18006, Oropetium_20150105_05584, Oropetium_20150105_01048, Oropetium_20150105_20891, Oropetium_20150105_04091, Oropetium_20150105_14310, Oropetium_20150105_11279, Oropetium_20150105_10080, Oropetium_20150105_00736, Oropetium_20150105_03211, Oropetium_20150105_13366, Oropetium_20150105_09453, Oropetium_20150105_27385, Oropetium_20150105_21700, Oropetium_20150105_19791, Oropetium_20150105_26042, Oropetium_20150105_07875, Oropetium_20150105_26080, Oropetium_20150105_23659, Oropetium_20150105_14867, Oropetium_20150105_18339, Oropetium_20150105_07524, Oropetium_20150105_08838, Oropetium_20150105_14461, Oropetium_20150105_03963,
Oropetium_20150105_00856, Oropetium_20150105_22357, Oropetium_20150105_19428, Oropetium_20150105_20079, Oropetium_20150105_04998, Oropetium_20150105_23665, Oropetium_20150105_08234, Oropetium_20150105_15499, Oropetium_20150105_04089, Oropetium_20150105_14891, Oropetium_20150105_10977, Oropetium_20150105_01445, Oropetium_20150105_25125, Oropetium_20150105_02682, Oropetium_20150105_11724, Oropetium_20150105_02033, Oropetium_20150105_09430, Oropetium_20150105_11900, Oropetium_20150105_06514, Oropetium_20150105_19490, Oropetium_20150105_20962, Oropetium_20150105_01498, Oropetium_20150105_25044, Oropetium_20150105_25955, Oropetium_20150105_16057,
Oropetium_20150105_24662, Oropetium_20150105_21456, Oropetium_20150105_19958, Oropetium_20150105_09660, Oropetium_20150105_05729, Oropetium_20150105_25230, Oropetium_20150105_14180, Oropetium_20150105_08015, Oropetium_20150105_18999, Oropetium_20150105_12066, Oropetium_20150105_18925, Oropetium_20150105_17620, Oropetium_20150105_22134, Oropetium_20150105_18258, Oropetium_20150105_03607, Oropetium_20150105_27038, Oropetium_20150105_10883, Oropetium_20150105_28386, Oropetium_20150105_05001, Oropetium_20150105_19073, Oropetium_20150105_27344, Oropetium_20150105_06834, Oropetium_20150105_21671, Oropetium_20150105_12919, Oropetium_20150105_26451,
Oropetium_20150105_09737, Oropetium_20150105_13943, Oropetium_20150105_24645, Oropetium_20150105_02461, Oropetium_20150105_02380, Oropetium_20150105_12517, Oropetium_20150105_08539, Oropetium_20150105_12496, Oropetium_20150105_08358, Oropetium_20150105_06204, Oropetium_20150105_03023, Oropetium_20150105_02028, Oropetium_20150105_10201, Oropetium_20150105_18462, Oropetium_20150105_20124, Oropetium_20150105_25550, Oropetium_20150105_08957, Oropetium_20150105_26073, Oropetium_20150105_16539, Oropetium_20150105_07829, Oropetium_20150105_21832, Oropetium_20150105_18082, Oropetium_20150105_10060, Oropetium_20150105_20171, Oropetium_20150105_23615,
Oropetium_20150105_20769, Oropetium_20150105_03340, Oropetium_20150105_09724, Oropetium_20150105_15469, Oropetium_20150105_25403, Oropetium_20150105_13173, Oropetium_20150105_08796, Oropetium_20150105_12915, Oropetium_20150105_00290, Oropetium_20150105_05444, Oropetium_20150105_05493, Oropetium_20150105_23473, Oropetium_20150105_17100, Oropetium_20150105_00575, Oropetium_20150105_24981, Oropetium_20150105_20918, Oropetium_20150105_07742, Oropetium_20150105_08216, Oropetium_20150105_15087, Oropetium_20150105_20539, Oropetium_20150105_20984, Oropetium_20150105_21673, Oropetium_20150105_23534, Oropetium_20150105_10389, Oropetium_20150105_03244,
Oropetium_20150105_26015, Oropetium_20150105_13980, Oropetium_20150105_19453, Oropetium_20150105_07066, Oropetium_20150105_21297, Oropetium_20150105_24172, Oropetium_20150105_16169, Oropetium_20150105_26171, Oropetium_20150105_17728, Oropetium_20150105_09555, Oropetium_20150105_11205, Oropetium_20150105_03719, Oropetium_20150105_06241, Oropetium_20150105_19539, Oropetium_20150105_15902, Oropetium_20150105_13640, Oropetium_20150105_25091, Oropetium_20150105_03636, Oropetium_20150105_21869, Oropetium_20150105_00239, Oropetium_20150105_27219, Oropetium_20150105_16307, Oropetium_20150105_23783, Oropetium_20150105_06121, Oropetium_20150105_05880,
Oropetium_20150105_13028, Oropetium_20150105_12286, Oropetium_20150105_06476, Oropetium_20150105_01526, Oropetium_20150105_09047, Oropetium_20150105_05725, Oropetium_20150105_23868, Oropetium_20150105_05642, Oropetium_20150105_16379, Oropetium_20150105_08330, Oropetium_20150105_06549, Oropetium_20150105_11622, Oropetium_20150105_03679, Oropetium_20150105_24638, Oropetium_20150105_18813, Oropetium_20150105_26111, Oropetium_20150105_17641, Oropetium_20150105_17115, Oropetium_20150105_06340, Oropetium_20150105_12670, Oropetium_20150105_20165, Oropetium_20150105_22674, Oropetium_20150105_26497, Oropetium_20150105_07605, Oropetium_20150105_12520,
Oropetium_20150105_21907, Oropetium_20150105_16974, Oropetium_20150105_23984, Oropetium_20150105_22917, Oropetium_20150105_08293, Oropetium_20150105_16922, Oropetium_20150105_20975, Oropetium_20150105_24515, Oropetium_20150105_09713, Oropetium_20150105_10650, Oropetium_20150105_09237, Oropetium_20150105_17082, Oropetium_20150105_25399, Oropetium_20150105_27281, Oropetium_20150105_18461, Oropetium_20150105_22752, Oropetium_20150105_07251, Oropetium_20150105_07119, Oropetium_20150105_06472, Oropetium_20150105_13767, Oropetium_20150105_12943, Oropetium_20150105_10998, Oropetium_20150105_24294, Oropetium_20150105_04822, Oropetium_20150105_22874,
Oropetium_20150105_04703, Oropetium_20150105_26087, Oropetium_20150105_04708, Oropetium_20150105_18626, Oropetium_20150105_25691, Oropetium_20150105_20577, Oropetium_20150105_08729, Oropetium_20150105_25417, Oropetium_20150105_27458, Oropetium_20150105_02658, Oropetium_20150105_13605, Oropetium_20150105_11715, Oropetium_20150105_25710, Oropetium_20150105_09122, Oropetium_20150105_23308, Oropetium_20150105_27941, Oropetium_20150105_05409, Oropetium_20150105_16843, Oropetium_20150105_03255, Oropetium_20150105_27646, Oropetium_20150105_01529, Oropetium_20150105_10329, Oropetium_20150105_22617, Oropetium_20150105_21205, Oropetium_20150105_07057,
Oropetium_20150105_04489, Oropetium_20150105_24923, Oropetium_20150105_13330, Oropetium_20150105_22519, Oropetium_20150105_02536, Oropetium_20150105_10733, Oropetium_20150105_23792, Oropetium_20150105_08646, Oropetium_20150105_20290, Oropetium_20150105_01454, Oropetium_20150105_08985, Oropetium_20150105_21933, Oropetium_20150105_07893, Oropetium_20150105_25780, Oropetium_20150105_07894, Oropetium_20150105_24181, Oropetium_20150105_00652, Oropetium_20150105_22871, Oropetium_20150105_23321, Oropetium_20150105_06245, Oropetium_20150105_25283, Oropetium_20150105_23901, Oropetium_20150105_07122, Oropetium_20150105_23403, Oropetium_20150105_19839,
Oropetium_20150105_04329, Oropetium_20150105_09067, Oropetium_20150105_15443, Oropetium_20150105_28349, Oropetium_20150105_26954, Oropetium_20150105_23415, Oropetium_20150105_20558, Oropetium_20150105_20109, Oropetium_20150105_11140, Oropetium_20150105_16368, Oropetium_20150105_05309, Oropetium_20150105_03240, Oropetium_20150105_15748, Oropetium_20150105_04709, Oropetium_20150105_25111, Oropetium_20150105_19405, Oropetium_20150105_13358, Oropetium_20150105_24724, Oropetium_20150105_13459, Oropetium_20150105_26221, Oropetium_20150105_08226, Oropetium_20150105_17638, Oropetium_20150105_24824, Oropetium_20150105_25653, Oropetium_20150105_27478,
Oropetium_20150105_20890, Oropetium_20150105_28037, Oropetium_20150105_10742, Oropetium_20150105_09942, Oropetium_20150105_14119, Oropetium_20150105_05892, Oropetium_20150105_14526, Oropetium_20150105_07874, Oropetium_20150105_09226, Oropetium_20150105_19012, Oropetium_20150105_05544, Oropetium_20150105_23913, Oropetium_20150105_19503, Oropetium_20150105_20041, Oropetium_20150105_14782, Oropetium_20150105_01262, Oropetium_20150105_26191, Oropetium_20150105_21088, Oropetium_20150105_09671, Oropetium_20150105_04694, Oropetium_20150105_14429, Oropetium_20150105_24336, Oropetium_20150105_07601, Oropetium_20150105_18038, Oropetium_20150105_22293,
Oropetium_20150105_05465, Oropetium_20150105_00145, Oropetium_20150105_19769, Oropetium_20150105_08897, Oropetium_20150105_14152, Oropetium_20150105_21254, Oropetium_20150105_24686, Oropetium_20150105_09265, Oropetium_20150105_27907, Oropetium_20150105_05287, Oropetium_20150105_25739, Oropetium_20150105_10884, Oropetium_20150105_23006, Oropetium_20150105_27743, Oropetium_20150105_02515, Oropetium_20150105_20607, Oropetium_20150105_01161, Oropetium_20150105_14352, Oropetium_20150105_14242, Oropetium_20150105_15780, Oropetium_20150105_26005, Oropetium_20150105_07610, Oropetium_20150105_25163, Oropetium_20150105_11158, Oropetium_20150105_27961,
Oropetium_20150105_21954, Oropetium_20150105_26934, Oropetium_20150105_19775, Oropetium_20150105_02750, Oropetium_20150105_17051, Oropetium_20150105_23747, Oropetium_20150105_22255, Oropetium_20150105_02101, Oropetium_20150105_00006, Oropetium_20150105_20869, Oropetium_20150105_06558, Oropetium_20150105_22122, Oropetium_20150105_12691, Oropetium_20150105_11131, Oropetium_20150105_08520, Oropetium_20150105_25315, Oropetium_20150105_10643, Oropetium_20150105_09580, Oropetium_20150105_24339, Oropetium_20150105_03232, Oropetium_20150105_01040, Oropetium_20150105_10184, Oropetium_20150105_20731, Oropetium_20150105_00014, Oropetium_20150105_18039,
Oropetium_20150105_26039, Oropetium_20150105_25976, Oropetium_20150105_00395, Oropetium_20150105_11000, Oropetium_20150105_25959, Oropetium_20150105_09293, Oropetium_20150105_08341, Oropetium_20150105_08603, Oropetium_20150105_17362, Oropetium_20150105_06265, Oropetium_20150105_27697, Oropetium_20150105_20494, Oropetium_20150105_04404, Oropetium_20150105_00808, Oropetium_20150105_18282, Oropetium_20150105_08470, Oropetium_20150105_11443, Oropetium_20150105_14524, Oropetium_20150105_02324, Oropetium_20150105_11062, Oropetium_20150105_11361, Oropetium_20150105_11051, Oropetium_20150105_21514, Oropetium_20150105_01174, Oropetium_20150105_19633,
Oropetium_20150105_16272, Oropetium_20150105_11237, Oropetium_20150105_24293, Oropetium_20150105_21438, Oropetium_20150105_08551, Oropetium_20150105_09973, Oropetium_20150105_25659, Oropetium_20150105_27218, Oropetium_20150105_21275, Oropetium_20150105_26614, Oropetium_20150105_02287, Oropetium_20150105_24955, Oropetium_20150105_06511, Oropetium_20150105_04750, Oropetium_20150105_09171, Oropetium_20150105_16298, Oropetium_20150105_20293, Oropetium_20150105_06646, Oropetium_20150105_02822, Oropetium_20150105_09357, Oropetium_20150105_22178, Oropetium_20150105_22038, Oropetium_20150105_21928, Oropetium_20150105_00375, Oropetium_20150105_13176,
Oropetium_20150105_14246, Oropetium_20150105_09442, Oropetium_20150105_06087, Oropetium_20150105_20870, Oropetium_20150105_21294, Oropetium_20150105_14875, Oropetium_20150105_06244, Oropetium_20150105_14997, Oropetium_20150105_18320, Oropetium_20150105_21831, Oropetium_20150105_05264, Oropetium_20150105_13537, Oropetium_20150105_00862, Oropetium_20150105_03591, Oropetium_20150105_21086, Oropetium_20150105_05862, Oropetium_20150105_07709, Oropetium_20150105_19123, Oropetium_20150105_23601, Oropetium_20150105_01727, Oropetium_20150105_15681, Oropetium_20150105_15369, Oropetium_20150105_02290, Oropetium_20150105_13411, Oropetium_20150105_26121,
Oropetium_20150105_27134, Oropetium_20150105_21982, Oropetium_20150105_27080, Oropetium_20150105_05304, Oropetium_20150105_01194, Oropetium_20150105_13887, Oropetium_20150105_22644, Oropetium_20150105_04018, Oropetium_20150105_04646, Oropetium_20150105_03825, Oropetium_20150105_11266, Oropetium_20150105_01896, Oropetium_20150105_20565, Oropetium_20150105_26716, Oropetium_20150105_06728, Oropetium_20150105_23372, Oropetium_20150105_14649, Oropetium_20150105_18967, Oropetium_20150105_24355, Oropetium_20150105_22561, Oropetium_20150105_11295, Oropetium_20150105_00123, Oropetium_20150105_21285, Oropetium_20150105_02999, Oropetium_20150105_01835,
Oropetium_20150105_17070, Oropetium_20150105_05652, Oropetium_20150105_01714, Oropetium_20150105_23818, Oropetium_20150105_19688, Oropetium_20150105_26231, Oropetium_20150105_13446, Oropetium_20150105_13770, Oropetium_20150105_22974, Oropetium_20150105_12179, Oropetium_20150105_08853, Oropetium_20150105_16968, Oropetium_20150105_15513, Oropetium_20150105_13965, Oropetium_20150105_23542, Oropetium_20150105_25203, Oropetium_20150105_14337, Oropetium_20150105_28190, Oropetium_20150105_24109, Oropetium_20150105_08251, Oropetium_20150105_01278, Oropetium_20150105_03385, Oropetium_20150105_06192, Oropetium_20150105_09516, Oropetium_20150105_26582,
Oropetium_20150105_25307, Oropetium_20150105_27762, Oropetium_20150105_02469, Oropetium_20150105_04924, Oropetium_20150105_10755, Oropetium_20150105_23694, Oropetium_20150105_20136, Oropetium_20150105_17155, Oropetium_20150105_17625, Oropetium_20150105_09002, Oropetium_20150105_04801, Oropetium_20150105_26152, Oropetium_20150105_12420, Oropetium_20150105_10226, Oropetium_20150105_20178, Oropetium_20150105_22020, Oropetium_20150105_24153, Oropetium_20150105_25630, Oropetium_20150105_16429, Oropetium_20150105_21421, Oropetium_20150105_22842, Oropetium_20150105_17612, Oropetium_20150105_02707, Oropetium_20150105_01731, Oropetium_20150105_26444,
Oropetium_20150105_20950, Oropetium_20150105_14399, Oropetium_20150105_12883, Oropetium_20150105_27067, Oropetium_20150105_23051, Oropetium_20150105_01542, Oropetium_20150105_17860, Oropetium_20150105_09225, Oropetium_20150105_19033, Oropetium_20150105_21844, Oropetium_20150105_00366, Oropetium_20150105_10544, Oropetium_20150105_19869, Oropetium_20150105_02386, Oropetium_20150105_15943, Oropetium_20150105_00816, Oropetium_20150105_04055, Oropetium_20150105_19219, Oropetium_20150105_20559, Oropetium_20150105_25690, Oropetium_20150105_19736, Oropetium_20150105_08888, Oropetium_20150105_10481, Oropetium_20150105_18898, Oropetium_20150105_17859,
Oropetium_20150105_14338, Oropetium_20150105_07155, Oropetium_20150105_09084, Oropetium_20150105_27175, Oropetium_20150105_13949, Oropetium_20150105_17319, Oropetium_20150105_20289, Oropetium_20150105_01507, Oropetium_20150105_18109, Oropetium_20150105_14395, Oropetium_20150105_25228, Oropetium_20150105_02036, Oropetium_20150105_21450, Oropetium_20150105_25922, Oropetium_20150105_25808, Oropetium_20150105_20456, Oropetium_20150105_25473, Oropetium_20150105_26165, Oropetium_20150105_05704, Oropetium_20150105_16862, Oropetium_20150105_10523, Oropetium_20150105_09405, Oropetium_20150105_28035, Oropetium_20150105_04667, Oropetium_20150105_22826,
Oropetium_20150105_12093, Oropetium_20150105_26687, Oropetium_20150105_16132, Oropetium_20150105_09034, Oropetium_20150105_12027, Oropetium_20150105_18321, Oropetium_20150105_20520, Oropetium_20150105_12487, Oropetium_20150105_13225, Oropetium_20150105_07761, Oropetium_20150105_15999, Oropetium_20150105_04538, Oropetium_20150105_06273, Oropetium_20150105_02363, Oropetium_20150105_25958, Oropetium_20150105_15171, Oropetium_20150105_26584, Oropetium_20150105_04662, Oropetium_20150105_20892, Oropetium_20150105_08160, Oropetium_20150105_09364, Oropetium_20150105_06202, Oropetium_20150105_28228, Oropetium_20150105_09163, Oropetium_20150105_14091,
Oropetium_20150105_22124, Oropetium_20150105_19203, Oropetium_20150105_19284, Oropetium_20150105_04214, Oropetium_20150105_22501, Oropetium_20150105_00692, Oropetium_20150105_07043, Oropetium_20150105_01210, Oropetium_20150105_23635, Oropetium_20150105_19163, Oropetium_20150105_06822, Oropetium_20150105_23117, Oropetium_20150105_15556, Oropetium_20150105_19934, Oropetium_20150105_24866, Oropetium_20150105_26939, Oropetium_20150105_01122, Oropetium_20150105_26374, Oropetium_20150105_15281, Oropetium_20150105_18340, Oropetium_20150105_25255, Oropetium_20150105_26473, Oropetium_20150105_00458, Oropetium_20150105_04262, Oropetium_20150105_20278,
Oropetium_20150105_01053, Oropetium_20150105_25479, Oropetium_20150105_03621, Oropetium_20150105_14659, Oropetium_20150105_06237, Oropetium_20150105_07008, Oropetium_20150105_04976, Oropetium_20150105_14810, Oropetium_20150105_03491, Oropetium_20150105_21762, Oropetium_20150105_18430, Oropetium_20150105_10304, Oropetium_20150105_23134, Oropetium_20150105_20952, Oropetium_20150105_25769, Oropetium_20150105_00214, Oropetium_20150105_07283, Oropetium_20150105_12676, Oropetium_20150105_05066, Oropetium_20150105_09972, Oropetium_20150105_10087, Oropetium_20150105_10832, Oropetium_20150105_19467, Oropetium_20150105_01112, Oropetium_20150105_24429,
Oropetium_20150105_14642, Oropetium_20150105_25831, Oropetium_20150105_08956, Oropetium_20150105_22784, Oropetium_20150105_06101, Oropetium_20150105_00411, Oropetium_20150105_09548, Oropetium_20150105_08591, Oropetium_20150105_02361, Oropetium_20150105_03798, Oropetium_20150105_20443, Oropetium_20150105_15370, Oropetium_20150105_16280, Oropetium_20150105_06922, Oropetium_20150105_07093, Oropetium_20150105_01950, Oropetium_20150105_15509, Oropetium_20150105_25819, Oropetium_20150105_26229, Oropetium_20150105_24125, Oropetium_20150105_26122, Oropetium_20150105_15232, Oropetium_20150105_16394, Oropetium_20150105_24504, Oropetium_20150105_11572,
Oropetium_20150105_13634, Oropetium_20150105_00764, Oropetium_20150105_14296, Oropetium_20150105_01175, Oropetium_20150105_16495, Oropetium_20150105_03764, Oropetium_20150105_04203, Oropetium_20150105_05067, Oropetium_20150105_27309, Oropetium_20150105_19111, Oropetium_20150105_25205, Oropetium_20150105_11672, Oropetium_20150105_12690, Oropetium_20150105_07177, Oropetium_20150105_10816, Oropetium_20150105_12677, Oropetium_20150105_21276, Oropetium_20150105_03298, Oropetium_20150105_15527, Oropetium_20150105_27173, Oropetium_20150105_19658, Oropetium_20150105_06727, Oropetium_20150105_05213, Oropetium_20150105_12210, Oropetium_20150105_13473,
Oropetium_20150105_10801, Oropetium_20150105_05763, Oropetium_20150105_06831, Oropetium_20150105_14648, Oropetium_20150105_23301, Oropetium_20150105_17896, Oropetium_20150105_03017, Oropetium_20150105_13462, Oropetium_20150105_07683, Oropetium_20150105_15257, Oropetium_20150105_17404, Oropetium_20150105_08354, Oropetium_20150105_25956, Oropetium_20150105_26395, Oropetium_20150105_26937, Oropetium_20150105_12652, Oropetium_20150105_00220, Oropetium_20150105_08017, Oropetium_20150105_25054, Oropetium_20150105_14391, Oropetium_20150105_27825, Oropetium_20150105_13809, Oropetium_20150105_23719, Oropetium_20150105_11108, Oropetium_20150105_01839,
Oropetium_20150105_11956, Oropetium_20150105_16946, Oropetium_20150105_21757, Oropetium_20150105_26425, Oropetium_20150105_27102, Oropetium_20150105_22500, Oropetium_20150105_21688, Oropetium_20150105_24643, Oropetium_20150105_07328, Oropetium_20150105_13979, Oropetium_20150105_26013, Oropetium_20150105_02016, Oropetium_20150105_09270, Oropetium_20150105_25131, Oropetium_20150105_17301, Oropetium_20150105_04576, Oropetium_20150105_13004, Oropetium_20150105_09458, Oropetium_20150105_08916, Oropetium_20150105_05868, Oropetium_20150105_16104, Oropetium_20150105_10859, Oropetium_20150105_05252, Oropetium_20150105_13891, Oropetium_20150105_27994,
Oropetium_20150105_23847, Oropetium_20150105_25836, Oropetium_20150105_28309, Oropetium_20150105_19368, Oropetium_20150105_17775, Oropetium_20150105_17838, Oropetium_20150105_23034, Oropetium_20150105_13680, Oropetium_20150105_11129, Oropetium_20150105_00611, Oropetium_20150105_17740, Oropetium_20150105_15668, Oropetium_20150105_06550, Oropetium_20150105_14825, Oropetium_20150105_03532, Oropetium_20150105_04081, Oropetium_20150105_26296, Oropetium_20150105_12807, Oropetium_20150105_12799, Oropetium_20150105_07937, Oropetium_20150105_03639, Oropetium_20150105_12639, Oropetium_20150105_19581, Oropetium_20150105_15366, Oropetium_20150105_22719,
Oropetium_20150105_25650, Oropetium_20150105_11195, Oropetium_20150105_25986, Oropetium_20150105_13256, Oropetium_20150105_19740, Oropetium_20150105_03622, Oropetium_20150105_20238, Oropetium_20150105_14351, Oropetium_20150105_18429, Oropetium_20150105_23602, Oropetium_20150105_09103, Oropetium_20150105_03152, Oropetium_20150105_12160, Oropetium_20150105_15735, Oropetium_20150105_14612, Oropetium_20150105_24904, Oropetium_20150105_05073, Oropetium_20150105_13234, Oropetium_20150105_21997, Oropetium_20150105_25420, Oropetium_20150105_13133, Oropetium_20150105_26053, Oropetium_20150105_02051, Oropetium_20150105_20974, Oropetium_20150105_02839,
Oropetium_20150105_19311, Oropetium_20150105_24093, Oropetium_20150105_09552, Oropetium_20150105_26985, Oropetium_20150105_01357, Oropetium_20150105_03671, Oropetium_20150105_07539, Oropetium_20150105_21003, Oropetium_20150105_25823, Oropetium_20150105_08050, Oropetium_20150105_14499, Oropetium_20150105_28120, Oropetium_20150105_15549, Oropetium_20150105_17410, Oropetium_20150105_21256, Oropetium_20150105_23019, Oropetium_20150105_22297, Oropetium_20150105_03440, Oropetium_20150105_01783, Oropetium_20150105_07469, Oropetium_20150105_24569, Oropetium_20150105_28040, Oropetium_20150105_13365, Oropetium_20150105_21457, Oropetium_20150105_21927,
Oropetium_20150105_10802, Oropetium_20150105_27784, Oropetium_20150105_02511, Oropetium_20150105_22767, Oropetium_20150105_01103, Oropetium_20150105_07316, Oropetium_20150105_07091, Oropetium_20150105_07150, Oropetium_20150105_22922, Oropetium_20150105_11515, Oropetium_20150105_15064, Oropetium_20150105_18284, Oropetium_20150105_17601, Oropetium_20150105_21935, Oropetium_20150105_26845, Oropetium_20150105_05466, Oropetium_20150105_18954, Oropetium_20150105_16755, Oropetium_20150105_03746, Oropetium_20150105_09735, Oropetium_20150105_16678, Oropetium_20150105_07977, Oropetium_20150105_14555, Oropetium_20150105_10519, Oropetium_20150105_14966,
Oropetium_20150105_11581, Oropetium_20150105_23578, Oropetium_20150105_05697, Oropetium_20150105_05347, Oropetium_20150105_15250, Oropetium_20150105_15871, Oropetium_20150105_02544, Oropetium_20150105_16794, Oropetium_20150105_20732, Oropetium_20150105_10037, Oropetium_20150105_15233, Oropetium_20150105_02897, Oropetium_20150105_13132, Oropetium_20150105_12792, Oropetium_20150105_18048, Oropetium_20150105_09738, Oropetium_20150105_19641, Oropetium_20150105_11957, Oropetium_20150105_13068, Oropetium_20150105_06022, Oropetium_20150105_15859, Oropetium_20150105_05115, Oropetium_20150105_23251, Oropetium_20150105_05872, Oropetium_20150105_00612,
Oropetium_20150105_17579, Oropetium_20150105_27734, Oropetium_20150105_16759, Oropetium_20150105_26045, Oropetium_20150105_06384, Oropetium_20150105_01974, Oropetium_20150105_15067, Oropetium_20150105_00908, Oropetium_20150105_25042, Oropetium_20150105_09457, Oropetium_20150105_25063, Oropetium_20150105_25683, Oropetium_20150105_11863, Oropetium_20150105_15403, Oropetium_20150105_14373, Oropetium_20150105_21097, Oropetium_20150105_26160, Oropetium_20150105_02334, Oropetium_20150105_21779, Oropetium_20150105_11865, Oropetium_20150105_27054, Oropetium_20150105_08473, Oropetium_20150105_10745, Oropetium_20150105_14970, Oropetium_20150105_17844,
Oropetium_20150105_18678, Oropetium_20150105_23972, Oropetium_20150105_24251, Oropetium_20150105_16284, Oropetium_20150105_22475, Oropetium_20150105_00282, Oropetium_20150105_04840, Oropetium_20150105_08137, Oropetium_20150105_20679, Oropetium_20150105_18009, Oropetium_20150105_08388, Oropetium_20150105_27933, Oropetium_20150105_01688, Oropetium_20150105_04460, Oropetium_20150105_13690, Oropetium_20150105_15343, Oropetium_20150105_19732, Oropetium_20150105_24427, Oropetium_20150105_09271, Oropetium_20150105_26489, Oropetium_20150105_15383, Oropetium_20150105_01074, Oropetium_20150105_04043, Oropetium_20150105_05833, Oropetium_20150105_20140,
Oropetium_20150105_03684, Oropetium_20150105_15802, Oropetium_20150105_27894, Oropetium_20150105_20153, Oropetium_20150105_26547, Oropetium_20150105_24287, Oropetium_20150105_11929, Oropetium_20150105_08393, Oropetium_20150105_25352, Oropetium_20150105_01759, Oropetium_20150105_18372, Oropetium_20150105_14918, Oropetium_20150105_19218, Oropetium_20150105_06691, Oropetium_20150105_02029

Regulon: Oropetium_20150105_24240 targets
